# Nutrient uptake > nitrogen assimilation > glutamate deamination

Organism: Marchantia polymorpha
Source: MapMan bin assignment (PLAZA 5.0)

Nutrient uptake > nitrogen assimilation > glutamate deamination > glutamate dehydrogenase (3):
- Mapoly0010s0062
- Mapoly0023s0133
- Mapoly0103s0068

Identifier: 25.1.5
Parent bin: Nutrient uptake > nitrogen assimilation
Child terms with annotated genes: Nutrient uptake > nitrogen assimilation > glutamate deamination > glutamate dehydrogenase (3)
